Urate degradation in Rhodinocichla rosea

Class: Purine metabolism. Proteins placed by automatic annotation (unreviewed entries).

Sub-pathway: (S)-allantoin from urate
Step 1 of 3: factor independent urate hydroxylase (EC 1.7.3.3). Genes: Uox (RHOROS_R06008, A0A7K8RAG6)
  urate + O2 + H2O = 5-hydroxyisourate + H2O2 [RHEA:21368]
